Gut microbiome atlas model msp_1185: Transport
Organism: unclassified Clostridiales 2 (metagenomic species pangenome msp_1185)
142 reactions.
The model file names no subsystems; reactions are grouped by the subsystem or pathway that their identifiers have in BiGG, VMH, KEGG or MetaCyc, so a group may be only a fragment of its pathway.

- Cl- [boundary] <-> Cl- [cytosol]. t_Cl, no gene assigned.
- Sulfate [boundary] <-> Sulfate [cytosol]. t_Sulfate, no gene assigned.
- Cu2+ [boundary] <-> Cu2+ [cytosol]. t_Cu2+, no gene assigned.
- Mg [boundary] <-> Mg [cytosol]. t_Mg, no gene assigned.
- Ca2+ [boundary] <-> Ca2+ [cytosol]. t_Ca2+, no gene assigned.
- NH3 [boundary] <-> NH3 [cytosol]. t_NH3, no gene assigned.
- H2O [boundary] <-> H2O [cytosol]. t_H2O, no gene assigned.
- Biomass [boundary] <-> Biomass [cytosol]. t_Biomass, no gene assigned.
- Butyrate [boundary] <-> Butyrate [cytosol]. t_Butyrate, no gene assigned.
- D-Lactate [boundary] <-> D-Lactate [cytosol]. t_D-Lactate, no gene assigned.
- Ethanol [boundary] <-> Ethanol [cytosol]. t_Ethanol, no gene assigned.
- Formate [boundary] <-> Formate [cytosol]. t_Formate, no gene assigned.
- H2 [boundary] <-> H2 [cytosol]. t_H2, no gene assigned.
- L-Lactate [boundary] <-> L-Lactate [cytosol]. t_L-Lactate, no gene assigned.
- Nitrite [boundary] <-> Nitrite [cytosol]. t_Nitrite, no gene assigned.
- Phosphate [boundary] <-> Phosphate [cytosol]. t_Phosphate, no gene assigned.
- Propionate [boundary] <-> Propionate [cytosol]. t_Propionate, no gene assigned.
- O2 [boundary] <-> O2 [cytosol]. t_O2, no gene assigned.
- D-Glucose [boundary] <-> D-Glucose [cytosol]. t_D-Glucose, no gene assigned.
- CO2 [boundary] <-> CO2 [cytosol]. t_CO2, no gene assigned.
- Acetate [boundary] <-> Acetate [cytosol]. t_Acetate, no gene assigned.
- Succinate [boundary] <-> Succinate [cytosol]. t_Succinate, no gene assigned.
- H2S [boundary] <-> H2S [cytosol]. t_H2S, no gene assigned.
- Fe2+ [boundary] <-> Fe2+ [cytosol]. t_Fe2, no gene assigned.
- fe3 [boundary] <-> fe3 [cytosol]. t_fe3, no gene assigned.
- Acetaldehyde [boundary] <-> Acetaldehyde [cytosol]. t_Acetaldehyde, no gene assigned.
- Adenosine [boundary] <-> Adenosine [cytosol]. t_Adenosine, no gene assigned.
- AMP [boundary] <-> AMP [cytosol]. t_AMP, no gene assigned.
- Amylotriose [boundary] <-> Amylotriose [cytosol]. t_Amylotriose, no gene assigned.
- BIOT [boundary] <-> BIOT [cytosol]. t_BIOT, no gene assigned.
- Choline [boundary] <-> Choline [cytosol]. t_Choline, no gene assigned.
- Cytidine [boundary] <-> Cytidine [cytosol]. t_Cytidine, no gene assigned.
- Cytosine [boundary] <-> Cytosine [cytosol]. t_Cytosine, no gene assigned.
- D-Alanine [boundary] <-> D-Alanine [cytosol]. t_DAlanine, no gene assigned.
- Deoxyadenosine [boundary] <-> Deoxyadenosine [cytosol]. t_Deoxyadenosine, no gene assigned.
- Deoxyguanosine [boundary] <-> Deoxyguanosine [cytosol]. t_Deoxyguanosine, no gene assigned.
- Deoxyinosine [boundary] <-> Deoxyinosine [cytosol]. t_Deoxyinosine, no gene assigned.
- Deoxyuridine [boundary] <-> Deoxyuridine [cytosol]. t_Deoxyuridine, no gene assigned.
- D-Ribose [boundary] <-> D-Ribose [cytosol]. t_DRibose, no gene assigned.
- Glycerol [boundary] <-> Glycerol [cytosol]. t_Glycerol, no gene assigned.
- GSH [boundary] <-> GSH [cytosol]. t_GSH, no gene assigned.
- Guanine [boundary] <-> Guanine [cytosol]. t_Guanine, no gene assigned.
- Heme [boundary] <-> Heme [cytosol]. t_Heme, no gene assigned.
- Homocysteine [boundary] <-> Homocysteine [cytosol]. t_Homocysteine, no gene assigned.
- HYXN [boundary] <-> HYXN [cytosol]. t_HYXN, no gene assigned.
- Inosine [boundary] <-> Inosine [cytosol]. t_Inosine, no gene assigned.
- L-Alanine [boundary] <-> L-Alanine [cytosol]. t_LAlanine, no gene assigned.
- L-Arabinose [boundary] <-> L-Arabinose [cytosol]. t_LArabinose, no gene assigned.
- L-Arginine [boundary] <-> L-Arginine [cytosol]. t_LArginine, no gene assigned.
- L-Asparagine [boundary] <-> L-Asparagine [cytosol]. t_LAsparagine, no gene assigned.
- L-Aspartate [boundary] <-> L-Aspartate [cytosol]. t_LAspartate, no gene assigned.
- L-Cysteine [boundary] <-> L-Cysteine [cytosol]. t_LCysteine, no gene assigned.
- L-Glutamate [boundary] <-> L-Glutamate [cytosol]. t_LGlutamate, no gene assigned.
- L-Glutamine [boundary] <-> L-Glutamine [cytosol]. t_LGlutamine, no gene assigned.
- L-Histidine [boundary] <-> L-Histidine [cytosol]. t_LHistidine, no gene assigned.
- L-Inositol [boundary] <-> L-Inositol [cytosol]. t_LInositol, no gene assigned.
- L-Isoleucine [boundary] <-> L-Isoleucine [cytosol]. t_LIsoleucine, no gene assigned.
- L-Leucine [boundary] <-> L-Leucine [cytosol]. t_LLeucine, no gene assigned.
- L-Lysine [boundary] <-> L-Lysine [cytosol]. t_LLysine, no gene assigned.
- L-Methionine [boundary] <-> L-Methionine [cytosol]. t_LMethionine, no gene assigned.
- L-Phenylalanine [boundary] <-> L-Phenylalanine [cytosol]. t_LPhenylalanine, no gene assigned.
- L-Threonine [boundary] <-> L-Threonine [cytosol]. t_LThreonine, no gene assigned.
- L-Tryptophan [boundary] <-> L-Tryptophan [cytosol]. t_LTryptophan, no gene assigned.
- L-Tyrosine [boundary] <-> L-Tyrosine [cytosol]. t_LTyrosine, no gene assigned.
- L-Valine [boundary] <-> L-Valine [cytosol]. t_LValine, no gene assigned.
- Maltose [boundary] <-> Maltose [cytosol]. t_Maltose, no gene assigned.
- Niacin [boundary] <-> Niacin [cytosol]. t_Niacin, no gene assigned.
- Ornithine [boundary] <-> Ornithine [cytosol]. t_Ornithine, no gene assigned.
- PPi [boundary] <-> PPi [cytosol]. t_PPi, no gene assigned.
- XAN [boundary] <-> XAN [cytosol]. t_XAN, no gene assigned.
- 5'-Deoxyadenosine [boundary] <-> 5'-Deoxyadenosine [cytosol]. t_5Deoxyadenosine, no gene assigned.
- Acetoacetate [boundary] <-> Acetoacetate [cytosol]. t_Acetoacetate, no gene assigned.
- Cys-Gly [boundary] <-> Cys-Gly [cytosol]. t_CysGly, no gene assigned.
- Glycine [boundary] <-> Glycine [cytosol]. t_Glycine, no gene assigned.
- Glycolaldehyde [boundary] <-> Glycolaldehyde [cytosol]. t_Glycolaldehyde, no gene assigned.
- L-Proline [boundary] <-> L-Proline [cytosol]. t_LProline, no gene assigned.
- Maltohexaose [boundary] <-> Maltohexaose [cytosol]. t_Maltohexaose, no gene assigned.
- Methanol [boundary] <-> Methanol [cytosol]. t_Methanol, no gene assigned.
- N-Acetyl-D-glucosamine [boundary] <-> N-Acetyl-D-glucosamine [cytosol]. t_NAcetylDglucosamine, no gene assigned.
- PM [boundary] <-> PM [cytosol]. t_PM, no gene assigned.
- Putrescine [boundary] <-> Putrescine [cytosol]. t_Putrescine, no gene assigned.
- Pyridoxal [boundary] <-> Pyridoxal [cytosol]. t_Pyridoxal, no gene assigned.
- Riboflavin [boundary] <-> Riboflavin [cytosol]. t_Riboflavin, no gene assigned.
- Sorbitol [boundary] <-> Sorbitol [cytosol]. t_Sorbitol, no gene assigned.
- Spermidine [boundary] <-> Spermidine [cytosol]. t_Spermidine, no gene assigned.
- Sucrose [boundary] <-> Sucrose [cytosol]. t_Sucrose, no gene assigned.
- Taurine [boundary] <-> Taurine [cytosol]. t_Taurine, no gene assigned.
- Thiamin [boundary] <-> Thiamin [cytosol]. t_Thiamin, no gene assigned.
- Thymidine [boundary] <-> Thymidine [cytosol]. t_Thymidine, no gene assigned.
- Uracil [boundary] <-> Uracil [cytosol]. t_Uracil, no gene assigned.
- Uridine [boundary] <-> Uridine [cytosol]. t_Uridine, no gene assigned.
- Mn2+ [boundary] <-> Mn2+ [cytosol]. t_Mn2+, no gene assigned.
- Fumarate [boundary] <-> Fumarate [cytosol]. t_Fumarate, no gene assigned.
- Adenine [boundary] <-> Adenine [cytosol]. t_Adenine, no gene assigned.
- Nicotinamide [boundary] <-> Nicotinamide [cytosol]. t_Nicotinamide, no gene assigned.
- 4-Hydroxybenzoate [boundary] <-> 4-Hydroxybenzoate [cytosol]. t_4-Hydroxybenzoate, no gene assigned.
- Co2+ [boundary] <-> Co2+ [cytosol]. t_Co2+, no gene assigned.
- D-Glutamate [boundary] <-> D-Glutamate [cytosol]. t_D-Glutamate, no gene assigned.
- Chorismate [boundary] <-> Chorismate [cytosol]. t_Chorismate, no gene assigned.
- Folate [boundary] <-> Folate [cytosol]. t_Folate, no gene assigned.
- Siroheme [boundary] <-> Siroheme [cytosol]. t_Siroheme, no gene assigned.
- Menaquinone 7 [boundary] <-> Menaquinone 7 [cytosol]. t_Menaquinone 7, no gene assigned.
- NADH [cytosol] + 5 H+ [cytosol] + Menaquinone 7 [cytosol] -> NAD [cytosol] + mql7 [cytosol] + 4 H+ [extracellularC]. NADH dehydrogenase (menaquinone-7 & 4 protons) (EC 1.6.5.3), no gene assigned.
- NADH [cytosol] + 3 H+ [cytosol] + Menaquinone 7 [cytosol] -> NAD [cytosol] + mql7 [cytosol] + 2 H+ [extracellularC]. NADH dehydrogenase (Menaquinone 7 & 2 protons), no gene assigned.
- 2-Demethylmenaquinone 8 [boundary] <-> 2-Demethylmenaquinone 8 [cytosol]. t_2-Demethylmenaquinone 8, no gene assigned.
- NADH [cytosol] + 2-Demethylmenaquinone 8 [cytosol] + H+ [extracellularC] -> NAD [cytosol] + 2-Demethylmenaquinol 8 [cytosol]. NADH dehydrogenase (demethylmenaquinone-8 & 3 protons) (periplasm) (EC 1.6.5.3), no gene assigned.
- NADH [cytosol] + 3.8 H+ [cytosol] + 2-Demethylmenaquinone 8 [cytosol] -> NAD [cytosol] + 2-Demethylmenaquinol 8 [cytosol] + 2.8 H+ [extracellularC]. NADH dehydrogenase (demethylmenaquinone-8 & 2.8 protons) (EC 1.6.5.3), no gene assigned.
- Menaquinone 8 [boundary] <-> Menaquinone 8 [cytosol]. t_Menaquinone 8, no gene assigned.
- NADH [cytosol] + 4 H+ [cytosol] + Menaquinone 8 [cytosol] -> NAD [cytosol] + Menaquinol 8 [cytosol] + 3 H+ [extracellularC]. NADH dehydrogenase (menaquinone-8 & 3 protons) (periplasm) (EC 1.6.5.3), no gene assigned.
- NADH [cytosol] + 3 H+ [cytosol] + Menaquinone 8 [cytosol] -> NAD [cytosol] + Menaquinol 8 [cytosol] + 2 H+ [extracellularC]. NADH dehydrogenase (menaquinone-8 & 2 protons) (EC 1.6.5.3), no gene assigned.
- Ubiquinone-8 [boundary] <-> Ubiquinone-8 [cytosol]. t_Ubiquinone-8, no gene assigned.
- 2-Oxobutyrate [boundary] <-> 2-Oxobutyrate [cytosol]. t_2-Oxobutyrate, no gene assigned.
- Neu5Ac [boundary] <-> Neu5Ac [cytosol]. t_Neu5Ac, no gene assigned.
- Glycerol-3-phosphate [boundary] <-> Glycerol-3-phosphate [cytosol]. t_Glycerol-3-phosphate, no gene assigned.
- H+ [boundary] <-> H+ [cytosol]. t_H+, no gene assigned.
- Nicotinamide ribonucleotide [boundary] <-> Nicotinamide ribonucleotide [cytosol]. t_Nicotinamide ribonucleotide, no gene assigned.
- PAN [boundary] <-> PAN [cytosol]. t_PAN, no gene assigned.
- Pyridoxal phosphate [boundary] <-> Pyridoxal phosphate [cytosol]. t_Pyridoxal phosphate, no gene assigned.
- Zn2+ [boundary] <-> Zn2+ [cytosol]. t_Zn2+, no gene assigned.
- 1,2-Diacyl-sn-glycerol dioctadecanoyl [boundary] <-> 1,2-Diacyl-sn-glycerol dioctadecanoyl [cytosol]. t_1,2-Diacyl-sn-glycerol dioctadecanoyl, no gene assigned.
- meso-2,6-Diaminopimelate [boundary] <-> meso-2,6-Diaminopimelate [cytosol]. t_meso-2,6-Diaminopimelate, no gene assigned.
- L-Serine [boundary] <-> L-Serine [cytosol]. t_L-Serine, no gene assigned.
- D-Fructose [boundary] <-> D-Fructose [cytosol]. t_D-Fructose, no gene assigned.
- D-Mannose [boundary] <-> D-Mannose [cytosol]. t_D-Mannose, no gene assigned.
- Oxalate [boundary] <-> Oxalate [cytosol]. t_Oxalate, no gene assigned.
- L-Fucose [boundary] <-> L-Fucose [cytosol]. t_L-Fucose, no gene assigned.
- Arabinan [boundary] <-> Arabinan [cytosol]. t_Arabinan, no gene assigned.
- Starch [boundary] <-> Starch [cytosol]. t_Starch, no gene assigned.
- octanoate [boundary] <-> octanoate [cytosol]. t_octanoate, no gene assigned.
- Melibiose [boundary] <-> Melibiose [cytosol]. t_Melibiose, no gene assigned.
- Amylose [boundary] <-> Amylose [cytosol]. t_Amylose, no gene assigned.
- Melitose [boundary] <-> Melitose [cytosol]. t_Raffinose_Melitose, no gene assigned.
- Isovaleric acid [boundary] <-> Isovaleric acid [cytosol]. t_Isovaleric_acid, no gene assigned.
- H2O2 [boundary] <-> H2O2 [cytosol]. t_H2O2, no gene assigned.
- NO [boundary] <-> NO [cytosol]. t_Nitric_oxide, no gene assigned.
- NADH [cytosol] + 4 H+ [cytosol] + Ubiquinone-8 [cytosol] -> NAD [cytosol] + Ubiquinol-8 [cytosol] + 3 H+ [extracellularC]. NADH dehydrogenase (ubiquinone-8 & 3 protons) (periplasm) (EC 1.6.5.3), no gene assigned.
- QH2 [cytosol] -> Q [cytosol] + 2 H+ [extracellularC]. NADH:ubiquinone oxidoreductase (EC 1.6.5.3, 1.6.99.3), no gene assigned.
- NADH [cytosol] + 5 H+ [cytosol] + Ubiquinone-8 [cytosol] -> NAD [cytosol] + Ubiquinol-8 [cytosol] + 4 H+ [extracellularC]. NADH dehydrogenase (ubiquinone-8 & 4 protons) (EC 1.6.5.3), no gene assigned.
- NADH [cytosol] + 5 H+ [cytosol] + methylmenaquinone 7 [cytosol] -> NAD [cytosol] + methymenaquinol 7 [cytosol] + 4 H+ [extracellularC]. NADH dehydrogenase (methylmenaquinone-7 & 4 protons) (EC 1.6.5.3), no gene assigned.
- NADH [cytosol] + 4.5 H+ [cytosol] + Ubiquinone-8 [cytosol] -> NAD [cytosol] + Ubiquinol-8 [cytosol] + 3.5 H+ [extracellularC]. NADH dehydrogenase (ubiquinone-8 & 3.5 protons) (EC 1.6.5.3), no gene assigned.
- Sulfite [boundary] <-> Sulfite [cytosol]. t_Sulfite, no gene assigned.
- N2 [boundary] <-> N2 [cytosol]. t_Nitrogen, no gene assigned.